Organism: Otariodibacter oris. Proteins placed by automatic annotation (unreviewed entries).

Sub-pathway: D-glycero-alpha-D-manno-heptose 7-phosphate and D-glycero-beta-D-manno-heptose 7-phosphate from sedoheptulose 7-phosphate
Step 1 of 1: D-sedoheptulose-7-phosphate isomerase (EC 5.3.1.28). Genes: gmhA (DES31_0570, A0A420XJ27)
  2 D-sedoheptulose 7-phosphate = D-glycero-alpha-D-manno-heptose 7-phosphate + D-glycero-beta-D-manno-heptose 7-phosphate [RHEA:27489]

Pathway: D-glycero-D-manno-heptose 7-phosphate biosynthesis (carbohydrate biosynthesis) in Otariodibacter oris.
